16S rRNA modification in Palaeococcus pacificus DY20341

Genome GCF_000725425.1 (Euryarchaeota); 6 of 16 orthologous groups present.

- RsmA, 16S rRNA A1518 and A1519 N6-dimethyltransferase RsmA/KsgA/DIM1 (COG0030; EC 2.1.1.182): PAP_RS03480 (WP_048164714.1, 275 aa), PAP_RS07395 (WP_048165405.1, 260 aa)
  adenosine(1518)/adenosine(1519) in 16S rRNA + 4 S-adenosyl-L-methionine = N(6)-dimethyladenosine(1518)/N(6)-dimethyladenosine(1519) in 16S rRNA + 4 S-adenosyl-L-homocysteine + 4 H(+)
- RsmB, 16S rRNA C967 or C1407 C5-methylase, RsmB/RsmF family (COG0144; EC 2.1.1.176): PAP_RS01620 (WP_048164297.1, 310 aa), PAP_RS02755 (WP_048164585.1, 305 aa), PAP_RS07250 (WP_048165378.1, 451 aa), PAP_RS09790 (WP_048165829.1, 383 aa)
  cytidine(967) in 16S rRNA + S-adenosyl-L-methionine = 5-methylcytidine(967) in 16S rRNA + S-adenosyl-L-homocysteine + H(+)
- RsmC, 16S rRNA G1207 or 23S rRNA G1835 methylase RsmC/RlmG (COG2813; EC 2.1.1.172;EC 2.1.1.174): PAP_RS10165 (WP_084177521.1, 195 aa)
  guanosine(1207) in 16S rRNA + S-adenosyl-L-methionine = N(2)-methylguanosine(1207) in 16S rRNA + S-adenosyl-L-homocysteine + H(+); guanosine(1835) in 23S rRNA + S-adenosyl-L-methionine = N(2)-methylguanosine(1835) in 23S rRNA + S-adenosyl-L-homocysteine + H(+)
- IMP4, rRNA maturation protein Rpf1 (COG2136): PAP_RS02080 (WP_048164441.1, 210 aa)
- Nop10, rRNA maturation protein Nop10 (COG2260): PAP_RS03415 (WP_048164702.1, 60 aa)
- GAR1, rRNA processing protein Gar1 (COG3277): PAP_RS02990 (WP_048164623.1, 104 aa)
Not found in this genome: RsmD (COG0742), RsmE (COG1385), RsmG (COG0357), RmsH (COG0275), RsmI (COG0313), RimM (COG0806), RsuA (COG1187), YbeY (COG0319), Tsr3 (COG2042), RlmE (COG0293)
